A KEGG organism pathway
Organism: Stutzerimonas frequens (Prokaryotes > Bacteria > other Gammaproteobacteria > Stutzerimonas)
The steps and any description are KEGG's general ones. This genome's genes are matched to them by orthology.
Only part of this genome's gene assignments is listed here.

## Genes
* ppk1 (DM292_15995): polyphosphate kinase 1 [K00937; EC 2.7.4.1]
* pnp (DM292_02095): polyribonucleotide nucleotidyltransferase [K00962; EC 2.7.7.8]
* DM292_02150: polynucleotide adenylyltransferase PcnB [K00970; EC 2.7.7.19]
* DM292_11765: phosphopyruvate hydratase [K01689; EC 4.2.1.11]
* rho (DM292_15980): transcription termination factor Rho [K03628]
* recQ (DM292_06505): DNA helicase RecQ [K03654; EC 5.6.2.4]
* DM292_07420: RecQ family ATP-dependent DNA helicase [K03654; EC 5.6.2.4]
* DM292_17305: recombinase RecQ [K03654; EC 5.6.2.4]
* DM292_13410: ATP-dependent RNA helicase RhlB [K03732; EC 5.6.2.7]
* groL (DM292_02935): chaperonin GroEL [K04077; EC 5.6.1.7]
* groL (DM292_08790): chaperonin GroEL [K04077; EC 5.6.1.7]
* DM292_06260: ATP-dependent RNA helicase [K05592; EC 5.6.2.7]
* DM292_14880: DEAD/DEAH box helicase [K11927; EC 5.6.2.7]
* DM292_20810: DEAD/DEAH box helicase [K11927; EC 5.6.2.7]
* DM292_00965: ribonuclease R [K12573; EC 3.1.13.1]

The pathway described above: RNA degradation - Stutzerimonas frequens
KEGG pathway psed03018
Class: Genetic Information Processing > Folding, sorting and degradation
